# Phenylalanine, tyrosine and tryptophan biosynthesis - Sphingobacterium paramultivorum
KEGG pathway spay00400
Organism: Sphingobacterium paramultivorum (Prokaryotes > Bacteria > Bacteroidota > Sphingobacterium)
Derived from the reference map by orthology, which does not show that the pathway is active here.
Only part of this genome's gene assignments is listed here.
Class: Metabolism > Amino acid metabolism

Reactions
- 2-Dehydro-3-deoxy-D-arabino-heptonate 7-phosphate => 3-Dehydroquinate. 2-Dehydro-3-deoxy-D-arabino-heptonate 7-phosphate <=> 3-Dehydroquinate + Orthophosphate (R03083, EC 4.2.3.4). Catalysed by 3-dehydroquinate synthase: aroB (HS960_11000).
- Indoleglycerol phosphate <=> L-Tryptophan. L-Serine + Indoleglycerol phosphate <=> L-Tryptophan + D-Glyceraldehyde 3-phosphate + H2O (R02722, EC 4.2.1.20). Catalysed by tryptophan synthase alpha chain: HS960_16710.
- Phenylpyruvate <=> L-Phenylalanine. L-Phenylalanine + 2-Oxoglutarate <=> Phenylpyruvate + L-Glutamate (R00694, EC 2.6.1.9). Catalysed by histidinol-phosphate aminotransferase: hisC (HS960_17500).
- 3-(4-Hydroxyphenyl)pyruvate <=> L-Tyrosine. L-Tyrosine + 2-Oxoglutarate <=> 3-(4-Hydroxyphenyl)pyruvate + L-Glutamate (R00734, EC 2.6.1.9). Catalysed by histidinol-phosphate aminotransferase: hisC.
- Indoleglycerol phosphate <=> Indole. Indoleglycerol phosphate <=> Indole + D-Glyceraldehyde 3-phosphate (R02340, EC 4.2.1.20). Catalysed by tryptophan synthase alpha chain: HS960_16710.
- Indole => L-Tryptophan. L-Serine + Indole <=> L-Tryptophan + H2O (R00674, EC 4.2.1.20). Catalysed by tryptophan synthase alpha chain: HS960_16710.
